Dimethylallyl diphosphate biosynthesis in Bizionia paragorgiae

Class: Isoprenoid biosynthesis. Proteins placed by automatic annotation (unreviewed entries).

Other members. Genes: SAMN04487990_1326 (A0A1H4DH76)
